# Chloroalkane and chloroalkene degradation - Buttiauxella agrestis
KEGG pathway bage00625
Organism: Buttiauxella agrestis (Prokaryotes > Bacteria > Enterobacteria > Buttiauxella)
Projected from a reference pathway through KEGG orthologs, so not all of it need apply to this organism.
Only part of this genome's gene assignments is listed here.
Class: Metabolism > Xenobiotics biodegradation and metabolism

## Reactions
trans-3-Chloro-2-propene-1-ol => trans-3-Chloroallyl aldehyde. trans-3-Chloro-2-propene-1-ol + NAD+ <=> trans-3-Chloroallyl aldehyde + NADH + H+ (R05233, EC 1.1.1.1). Catalysed by S-(hydroxymethyl)glutathione dehydrogenase / alcohol dehydrogenase: BADSM9389_20910; acetaldehyde dehydrogenase / alcohol dehydrogenase: BADSM9389_23240; alcohol dehydrogenase, propanol-preferring: BADSM9389_09090.
cis-3-Chloro-2-propene-1-ol => cis-3-Chloroallyl aldehyde. cis-3-Chloro-2-propene-1-ol + NAD+ <=> cis-3-Chloroallyl aldehyde + NADH + H+ (R05234, EC 1.1.1.1). Catalysed by S-(hydroxymethyl)glutathione dehydrogenase / alcohol dehydrogenase: BADSM9389_20910; acetaldehyde dehydrogenase / alcohol dehydrogenase: BADSM9389_23240; alcohol dehydrogenase, propanol-preferring: BADSM9389_09090.
